One subsystem of G._dulcis_model (Drrachelmoore/Gloeocapsopsis_dulcis-GEM), a genome-scale metabolic model of Gloeocapsopsis dulcis: 13 reactions.
The model file names no subsystems; reactions are grouped by the subsystem or pathway that their identifiers have in BiGG, VMH, KEGG or MetaCyc, so a group may be only a fragment of its pathway.

reaction | equation | compartment | EC | gene rule | PMID
ATP:pantothenate 4'-phosphotransferase | ATP + N-Pantothenoylcysteine => ADP + H+ + (R)-4'-Phosphopantothenoyl-L-cysteine | cytosol | 2.7.1.33 | - | -
N-[(R)-4'-Phosphopantothenoyl]-L-cysteine carboxy-lyase | H+ + (R)-4'-Phosphopantothenoyl-L-cysteine => CO2 + Phosphopantetheine | cytosol | 4.1.1.36 | - | -
ATP:pantetheine-4'-phosphate adenylyltransferase | ATP + Phosphopantetheine => PPi + Dephospho-CoA | cytosol | 2.7.7.3 | - | -
ATP:dephospho-CoA 3'-phosphotransferase | ATP + Dephospho-CoA => ADP + CoA + H+ | cytosol | 2.7.1.24 | - | -
ATP:pantothenate 4'-phosphotransferase | ATP + Pantetheine => ADP + H+ + Phosphopantetheine | cytosol | 2.7.1.33, 2.7.1.34 | - | -
CoA:apo-[acyl-carrier-protein] pantetheinephosphotransferase | CoA + apo-ACP <=> Adenosine 3-5-bisphosphate + ACP | cytosol | 2.7.8.-, 2.7.8.7 | - | -
2,3-Dihydroxy-3-methylbutanoate:NADP+ oxidoreductase (isomerizing) | NADPH + H+ + ALCTT <=> NADP + 2,3-Dihydroxy-isovalerate | cytosol | 1.1.1.86 | - | -
2,3-Dihydroxy-3-methylbutanoate hydro-lyase | 2,3-Dihydroxy-isovalerate => H2O + 3-Methyl-2-oxobutanoate | cytosol | 4.2.1.9 | - | -
5,10-Methylenetetrahydrofolate:3-methyl-2-oxobutanoate hydroxymethyltransferase | H2O + 3-Methyl-2-oxobutanoate + 5-10-Methylenetetrahydrofolate <=> Tetrahydrofolate + 2-Dehydropantoate | cytosol | 2.1.2.11 | - | -
(R)-Pantoate:NADP+ 2-oxidoreductase | NADP + Pantoate <=> NADPH + H+ + 2-Dehydropantoate | cytosol | 1.1.1.169 | - | -
ATP:pantothenate 4'-phosphotransferase | ATP + PAN => ADP + H+ + 4-phosphopantothenate | cytosol | 2.7.1.33 | - | -
(R)-4'-Phosphopantothenate:L-cysteine ligase | ATP + L-Cysteine + 4-phosphopantothenate => PPi + AMP + 2 H+ + (R)-4'-Phosphopantothenoyl-L-cysteine | cytosol | 6.3.2.5, 6.3.2.51 | - | -
(R)-4'-Phosphopantothenate:L-cysteine ligase | CTP + L-Cysteine + 4-phosphopantothenate => PPi + CMP + 2 H+ + (R)-4'-Phosphopantothenoyl-L-cysteine | cytosol | 6.3.2.5 | - | -

Subsystem: Pantothenate and CoA biosynthesis